L-proline degradation into L-glutamate in Cystobacter fuscus DSM 2262

Class: Amino-acid degradation. Proteins placed by automatic annotation (unreviewed entries).

Sub-pathway: L-glutamate from L-proline
Step 1 of 2: proline dehydrogenase (EC 1.5.5.2). Genes: D187_004986 (S9PMZ2)
  L-proline + a quinone = (S)-1-pyrroline-5-carboxylate + a quinol + H(+) [RHEA:23784]
